Transferases: transferring one-carbon groups (EC 2.1) in the metabolic network bigg_iYO844 of Bacillus subtilis (strain 168)

- Ornithine carbamoyltransferase (OCBT_1): carbamoyl phosphate + L-ornithine <=> H(+) + L-citrulline + phosphate [cytoplasm]. Genes: argF. EC 2.1.3.3
- Methionine synthase (METS): (6S)-5-methyl-5,6,7,8-tetrahydrofolate + L-homocysteine => (6S)-5,6,7,8-tetrahydrofolate + L-methionine [cytoplasm]. Genes: metE. EC 2.1.1.13
- Uroporphyrinogen methyltransferase (UPP3MT_2): 2 S-adenosyl-L-methionine + uroporphyrinogen III => 2 S-adenosyl-L-homocysteine + Dihydrosirohydrochlorin [cytoplasm]. Genes: nasF or sumT. EC 2.1.1.107
- Methionyl tRNA formyltransferase (FMETTRS_1): (6R)-10-formyltetrahydrofolate + L-Methionyl-tRNA (Met) => (6S)-5,6,7,8-tetrahydrofolate + N-Formylmethionyl-tRNA [cytoplasm]. Genes: fmt. EC 2.1.2.9
- Phosphoribosylglycinamide formyltransferase (GARFT): N(1)-(5-phospho-beta-D-ribosyl)glycinamide + (6R)-10-formyltetrahydrofolate => N(2)-formyl-N(1)-(5-phospho-beta-D-ribosyl)glycinamide + (6S)-5,6,7,8-tetrahydrofolate + H(+) [cytoplasm]. Genes: purN. EC 2.1.2.2
- Glycine hydroxymethyltransferase, reversible (GHMT2r): (6S)-5,6,7,8-tetrahydrofolate + L-serine <=> (6R)-5,10-methylene-5,6,7,8-tetrahydrofolate + glycine + H2O [cytoplasm]. Genes: glyA. EC 2.1.2.1
- 3-methyl-2-oxobutanoate hydroxymethyltransferase (MOHMT): (6R)-5,10-methylene-5,6,7,8-tetrahydrofolate + 3-methyl-2-oxobutanoate + H2O => (6S)-5,6,7,8-tetrahydrofolate + 2-dehydropantoate [cytoplasm]. Genes: panB. EC 2.1.2.11
- Thymidylate synthase (TMDS): (6R)-5,10-methylene-5,6,7,8-tetrahydrofolate + dUMP => dTMP + 7,8-dihydrofolate [cytoplasm]. Genes: thyA or thyB. EC 2.1.1.45
- Phosphoribosylaminoimidazolecarboxamide formyltransferase (AICART): 5-amino-1-(5-phospho-beta-D-ribosyl)imidazole-4-carboxamide + (6R)-10-formyltetrahydrofolate <=> (6S)-5,6,7,8-tetrahydrofolate + 5-formamido-1-(5-phospho-D-ribosyl)imidazole-4-carboxamide [cytoplasm]. Genes: purH. EC 2.1.2.3
- Cytosine 5 methyltransferase (CYTOM): S-adenosyl-L-homocysteine + H(+) + 5-methylcytosine <=> S-adenosyl-L-methionine + cytosine [cytoplasm]. Genes: mtbP. EC 2.1.1.37
- Aspartate carbamoyltransferase (ASPCT): L-aspartate + carbamoyl phosphate => N-carbamoyl-L-aspartate + H(+) + phosphate [cytoplasm]. Genes: pyrB. EC 2.1.3.2
